MapMan bin: Cell cycle organisation > germline development > embryogenesis > E3 ubiquitin protein ligase (RHF)
Species: Trochodendron aralioides
Database: MapMan bin assignment (PLAZA 5.0)
Identifier: 13.7.4.4
Parent bin: Cell cycle organisation > germline development > embryogenesis

Genes assigned to this bin (5):
- TAR369G0810
- TAR111G0001
- TAR365G0722
- TAR636G2464
- TAR633G2666
